Arginine and proline metabolism in Halomonas lutea DSM 23508
Subsystem of EMBL GEMs Halomonas lutea DSM 23508, a genome-scale metabolic model of Halomonas lutea DSM 23508. It holds 35 reactions and 38 genes.
The model file names no subsystems; reactions are grouped by the subsystem or pathway that their identifiers have in BiGG, VMH, KEGG or MetaCyc, so a group may be only a fragment of its pathway.

1. Acetylornithine deacetylase (ACODA), EC 3.5.1.16
   N2-Acetyl-L-ornithine + H2O => Acetate + Ornithine  (cytosol)
   Genes: WP_019016836.1

2. Ornithine carbamoyltransferase (OCBT), EC 2.1.3.3
   Carbamoyl phosphate + Ornithine <=> L-Citrulline + H+ + Phosphate  (cytosol)
   Genes: WP_019018260.1

3. Argininosuccinate synthase (ARGSS), EC 6.3.4.5
   L-Aspartate + ATP + L-Citrulline => AMP + N(omega)-(L-Arginino)succinate + H+ + Diphosphate  (cytosol)
   Genes: WP_019018264.1

4. Argininosuccinate lyase (ARGSL), EC 4.3.2.1
   N(omega)-(L-Arginino)succinate <=> L-Arginine + Fumarate  (cytosol)
   Genes: WP_026300523.1

5. Arginine decarboxylase (ARGDC), EC 4.1.1.19
   L-Arginine + H+ => Agmatine + CO2  (cytosol)
   Genes: WP_019020509.1

6. L Arginine pyruvate transaminase (ARUH), EC 2.6.1.84
   L-Arginine + Pyruvate <=> L-Alanine + 2-Oxoarginine  (cytosol)

7. Oxoarginine decarboxylase (OARGDC), EC 4.1.1.75
   H+ + 2-Oxoarginine => CO2 + 4-Guanidinobutanal  (cytosol)
   Genes: WP_019020040.1

8. 4 Guanidinobutanoate (GDBTALDH), EC 1.2.1.54
   H2O + NAD+ + 4-Guanidinobutanal => 2 H+ + NADH + 4 Guanidinobutanoate  (cytosol)
   Genes: WP_019018133.1

9. 4-Guanidinobutanoate amidinohydrolase (GUDBUTNAH), EC 3.5.3.7
   H2O + 4 Guanidinobutanoate => 4-Aminobutanoate + Urea  (cytosol)
   Genes: WP_019020042.1

10. 4-aminobutyrate transaminase (ABTA), EC 2.6.1.19
   4-Aminobutanoate + 2-Oxoglutarate => L-Glutamate + Succinic semialdehyde  (cytosol)
   Genes: WP_019016737.1

11. N-acetylglutamate synthase (ACGS), EC 2.3.1.1
   Acetyl-CoA + L-Glutamate => N-Acetyl-L-glutamate + CoA + H+  (cytosol)
   Genes: WP_019017047.1 or WP_019018203.1

12. Acetylglutamate kinase (ACGK), EC 2.7.2.8
   N-Acetyl-L-glutamate + ATP => N-Acetyl-L-glutamyl 5-phosphate + ADP  (cytosol)
   Genes: WP_019019568.1

13. N-acetyl-g-glutamyl-phosphate reductase (AGPR), EC 1.2.1.38
   N-Acetyl-L-glutamate 5-semialdehyde + NADP+ + Phosphate <=> N-Acetyl-L-glutamyl 5-phosphate + H+ + NADPH  (cytosol)
   Genes: WP_019017391.1

14. Acetylornithine transaminase (ACOTA), EC 2.6.1.11
   N2-Acetyl-L-ornithine + 2-Oxoglutarate <=> N-Acetyl-L-glutamate 5-semialdehyde + L-Glutamate  (cytosol)
   Genes: WP_019019315.1

15. N-acetylornithine deacetylase (NACODA)
   N-Acetyl-L-glutamate 5-semialdehyde + H2O => Acetate + L-Glutamate 5-semialdehyde  (cytosol)
   Genes: WP_019016836.1

16. L-glutamate 5-semialdehyde dehydratase (spontaneous) (G5SADs)
   L-Glutamate 5-semialdehyde => 1-Pyrroline-5-carboxylate + H+ + H2O  (cytosol)
   Genes: none (spontaneous)

17. 1-pyrroline-5-carboxylate dehydrogenase (P5CD), EC 1.5.1.12
   1-Pyrroline-5-carboxylate + 2 H2O + NAD+ => L-Glutamate + H+ + NADH  (cytosol)
   Genes: WP_019017280.1 or WP_019020058.1

18. Glutamate 5-kinase (GLU5K), EC 2.7.2.11
   ATP + L-Glutamate => ADP + L-Glutamate 5-phosphate  (cytosol)
   Genes: WP_026300644.1

19. Glutamate-5-semialdehyde dehydrogenase (G5SD), EC 1.2.1.41
   L-Glutamate 5-phosphate + H+ + NADPH => L-Glutamate 5-semialdehyde + NADP+ + Phosphate  (cytosol)
   Genes: WP_019018005.1

20. Pyrroline-5-carboxylate reductase (P5CR), EC 1.5.1.2
   1-Pyrroline-5-carboxylate + 2 H+ + NADPH => NADP+ + L-Proline  (cytosol)
   Genes: WP_019018924.1 or WP_019019055.1

21. Proline dehydrogenase (PROD2), EC 1.5.99.8
   FAD + L-Proline => 1-Pyrroline-5-carboxylate + FADH2 + H+  (cytosol)
   Genes: WP_019017280.1

22. Gamma-hydroxybutyrate dehydrogenase (NADH) (GHBDHx), EC 1.1.1.61
   H+ + NADH + Succinic semialdehyde <=> Gamma-hydroxybutyrate + NAD+  (cytosol)
   Genes: WP_019019341.1

23. Succinate-semialdehyde dehydrogenase (NAD) (SSALx), EC 1.2.1.24
   H2O + NAD+ + Succinic semialdehyde => 2 H+ + NADH + Succinate  (cytosol)
   Genes: WP_019017987.1 or WP_019019331.1

24. Succinate-semialdehyde dehydrogenase (NADP) (SSALy), EC 1.2.1.79
   H2O + NADP+ + Succinic semialdehyde => 2 H+ + NADPH + Succinate  (cytosol)
   Genes: WP_019017818.1 or WP_019017987.1 or WP_019020058.1

25. Arginine succinyltransferase (AST), EC 2.3.1.109
   L-Arginine + Succinyl-CoA => CoA + H+ + N2-Succinyl-L-arginine  (cytosol)
   Genes: WP_019019316.1 or WP_019019317.1

26. Succinylarginine dihydrolase (SADH), EC 3.5.3.23
   2 H+ + 2 H2O + N2-Succinyl-L-arginine => CO2 + 2 Ammonium + N2-Succinyl-L-ornithine  (cytosol)
   Genes: WP_019019315.1 or WP_040476354.1

27. Succinylornithine transaminase (SOTA), EC 2.6.1.81
   2-Oxoglutarate + N2-Succinyl-L-ornithine => L-Glutamate + N2-Succinyl-L-glutamate 5-semialdehyde  (cytosol)
   Genes: WP_019019315.1 or WP_040476354.1

28. Succinylglutamic semialdehyde dehydrogenase (SGSAD), EC 1.2.1.71
   H2O + NAD+ + N2-Succinyl-L-glutamate 5-semialdehyde => 2 H+ + NADH + N2-Succinyl-L-glutamate  (cytosol)
   Genes: WP_019019318.1

29. Succinylglutamate desuccinylase (SGDS), EC 3.5.1.96
   H2O + N2-Succinyl-L-glutamate => L-Glutamate + Succinate  (cytosol)
   Genes: WP_019019424.1

30. Ornithine cyclodeaminase (ORNCD), EC 4.3.1.12
   Ornithine => Ammonium + L-Proline  (cytosol)
   Genes: WP_019017388.1 or WP_019018765.1

31. Aminopeptidase (pro-gly) (AMPTASEPG)
   H2O + L-Prolinylglycine => Glycine + L-Proline  (cytosol)
   Genes: WP_019017141.1 or WP_019017306.1 or WP_019019992.1

32. Arginine decarboxylase (ARGDCpp), EC 4.1.1.19
   L-Arginine + H+ => Agmatine + CO2  (periplasm)
   Genes: WP_019020509.1

33. Carbamoyl-phosphate synthase (glutamine-hydrolysing) (CBPS), EC 6.3.5.5
   2 ATP + L-Glutamine + H2O + Bicarbonate => 2 ADP + Carbamoyl phosphate + L-Glutamate + 2 H+ + Phosphate  (cytosol)
   Genes: WP_019019089.1 or WP_019019090.1 or (WP_019019089.1 and WP_019019090.1)

34. Putrescine Transaminase (PTRCTA), EC 2.6.1.82
   2-Oxoglutarate + Putrescine => 4-Aminobutanal + L-Glutamate  (cytosol)

35. Aminobutyraldehyde dehydrogenase (ABUTD), EC 1.2.1.3
   4-Aminobutanal + H2O + NAD+ => 4-Aminobutanoate + 2 H+ + NADH  (cytosol)
   Genes: WP_019017537.1 or WP_019019339.1 or WP_019020058.1